Organism: Tropicimonas isoalkanivorans. Proteins placed by automatic annotation (unreviewed entries).

Sub-pathway: AMP from IMP
Step 1 of 2: adenylosuccinate synthase (EC 6.3.4.4). Genes: purA (SAMN04488094_105155, A0A1I1JJK0)
  IMP + L-aspartate + GTP = N(6)-(1,2-dicarboxyethyl)-AMP + GDP + phosphate + 2 H(+) [RHEA:15753]
Step 2 of 2: adenylosuccinate lyase (EC 4.3.2.2). Genes: SAMN04488094_101364 (A0A1I1DN71)
  (2S)-2-[5-amino-1-(5-phospho-beta-D-ribosyl)imidazole-4-carboxamido]succinate = 5-amino-1-(5-phospho-beta-D-ribosyl)imidazole-4-carboxamide + fumarate [RHEA:23920]
  N(6)-(1,2-dicarboxyethyl)-AMP = fumarate + AMP [RHEA:16853]

Pathway: AMP biosynthesis via de novo pathway (purine metabolism) in Tropicimonas isoalkanivorans.
